# Arginine and proline metabolism - Mesoplasma coleopterae
KEGG pathway mcol00330
Organism: Mesoplasma coleopterae (Prokaryotes > Bacteria > Mycoplasmatota > Mesoplasma)
Derived from the reference map by orthology, which does not show that the pathway is active here.
Only part of this genome's gene assignments is listed here.
Class: Metabolism > Amino acid metabolism

## Reactions
- (S)-1-Pyrroline-5-carboxylate <=> L-Proline. L-Proline + NADP+ <=> (S)-1-Pyrroline-5-carboxylate + NADPH + H+ (R01251, EC 1.5.1.2). Catalysed by pyrroline-5-carboxylate reductase: proC (MCOLE_v1c00560).
- (S)-1-Pyrroline-5-carboxylate <=> L-Proline. L-Proline + NAD+ <=> (S)-1-Pyrroline-5-carboxylate + NADH + H+ (R01248, EC 1.5.1.2). Catalysed by pyrroline-5-carboxylate reductase: proC.
- L-1-Pyrroline-3-hydroxy-5-carboxylate => Hydroxyproline. Hydroxyproline + NAD+ <=> L-1-Pyrroline-3-hydroxy-5-carboxylate + NADH + H+ (R03291, EC 1.5.1.2). Catalysed by pyrroline-5-carboxylate reductase: proC.
- L-1-Pyrroline-3-hydroxy-5-carboxylate => Hydroxyproline. Hydroxyproline + NADP+ <=> L-1-Pyrroline-3-hydroxy-5-carboxylate + NADPH + H+ (R03293, EC 1.5.1.2). Catalysed by pyrroline-5-carboxylate reductase: proC.
